Sandaracinobacteroides saxicola M6
==================================

Carbohydrate-active enzymes of this genome, by CAZy family (locus or protein name [GenBank protein]).
Taxonomy ID: 2759707
Lineage: cellular organisms; Bacteria; Pseudomonadati; Pseudomonadota; Alphaproteobacteria; Sphingomonadales; Sphingosinicellaceae; Sandaracinobacteroides
Glycoside Hydrolases (GH) in 30 proteins; GlycosylTransferases (GT) in 24 proteins; Polysaccharide Lyases (PL) in 1 proteins; Carbohydrate Esterases (CE) in 1 proteins; Carbohydrate-Binding Modules (CBM) in 3 proteins

GH1 (1): H3309_08315 [QMW24435.1]
GH3 (2): H3309_04390 (NagZ) [QMW23731.1]; H3309_16100 [QMW22797.1]
GH4 (1): H3309_08295 [QMW24431.1]
GH5 (1): H3309_13820 [QMW22408.1]
GH11 (1): H3309_08355 [QMW24442.1]
GH13 (2): H3309_12525 [QMW22184.1]; H3309_12530 [QMW22185.1]
GH23 (5): H3309_14185 (fragment) [QMW22473.1]; H3309_01600 [QMW23232.1]; H3309_09340 [QMW21628.1]; H3309_05650 [QMW23953.1]; H3309_13840 [QMW22412.1]
GH27+CBM51 (1): H3309_08420 [QMW21459.1]
GH29 (2): H3309_07095 [QMW24213.1]; H3309_07600 [QMW24307.1]
GH32 (1): H3309_11000 [QMW21911.1]
GH36 (1): H3309_07120 [QMW24218.1]
GH39 (1): H3309_08370 [QMW24583.1]
GH42 (2): H3309_11820 [QMW22051.1]; H3309_02350 [QMW23364.1]
GH79 (1): H3309_16090 [QMW22795.1]
GH97 (1): H3309_12520 [QMW22183.1]
GH102 (1): H3309_08130 [QMW24403.1]
GH103 (1): H3309_12200 [QMW22124.1]
GH188 (1): H3309_06880 [QMW24172.1]
GHnc (1): H3309_12980 [QMW22262.1]
GT1 (1): H3309_12485 [QMW22176.1]
GT2 (8): H3309_04520 [QMW23752.1]; H3309_11915 [QMW22069.1]; H3309_10125 [QMW21758.1]; H3309_10115 [QMW21756.1]; H3309_08490 [QMW21472.1]; H3309_12985 [QMW22263.1]; H3309_10130 [QMW21759.1]; H3309_11920 [QMW22070.1]
GT4 (6): H3309_14625 [QMW24713.1]; H3309_11990 [QMW22084.1]; H3309_05430 [QMW23914.1]; H3309_00055 [QMW22947.1]; H3309_08555 [QMW21482.1]; H3309_16360 [QMW22845.1]
GT28 (1): H3309_13630 (MurG) [QMW22375.1]
GT51 (4): H3309_13160 [QMW22295.1]; H3309_15320 [QMW22657.1]; H3309_14690 (MtgA) [QMW22550.1]; H3309_16185 [QMW22814.1]
GT84+GH189+GH94 (1): H3309_04655 [QMW23776.1]
GT119 (2): H3309_14035 (RodA) [QMW22444.1]; H3309_13635 [QMW22376.1]
GTnc (1): H3309_10730 [QMW24631.1]
PLnc (1): H3309_08405 [QMW24450.1]
CE4 (1): H3309_16765 [QMW22918.1]
CBM50 (1): H3309_01030 [QMW23130.1]
CBM85+GH10 (1): H3309_08385 [QMW24447.1]